Organism: Marchantia polymorpha
Source: MapMan bin assignment (PLAZA 5.0)

Large ribosomal subunit proteome (23):
Mapoly0001s0232, Mapoly0001s0334, Mapoly0003s0224, Mapoly0005s0034, Mapoly0005s0245, Mapoly0005s0275, Mapoly0006s0176, Mapoly0006s0262, Mapoly0007s0262, Mapoly0011s0026, Mapoly0013s0204, Mapoly0027s0011, Mapoly0027s0042, Mapoly0043s0046, Mapoly0043s0143, Mapoly0051s0056, Mapoly0060s0071, Mapoly0065s0007, Mapoly0071s0038, Mapoly0087s0077, Mapoly0090s0093, Mapoly0115s0051, Mapoly0170s0017

Small ribosomal subunit proteome (15):
Mapoly0001s0161, Mapoly0005s0194, Mapoly0007s0166, Mapoly0008s0189, Mapoly0009s0107, Mapoly0009s0159, Mapoly0018s0004, Mapoly0026s0019, Mapoly0027s0119, Mapoly0055s0102, Mapoly0055s0103, Mapoly0065s0028, Mapoly0066s0099, Mapoly0090s0063, Mapoly0115s0060

Proteins (7):
Mapoly0136s0019, Mapoly0005s0278, Mapoly0076s0016, Mapoly0059s0024, Mapoly0019s0155, Mapoly0034s0091, Mapoly0029s0025

MapMan bin: Protein biosynthesis > organelle machinery > plastidial ribosome
Identifier: 17.7.2
Parent bin: Protein biosynthesis > organelle machinery
Child terms with annotated genes: Protein biosynthesis > organelle machinery > plastidial ribosome > large ribosomal subunit proteome (23); Protein biosynthesis > organelle machinery > plastidial ribosome > small ribosomal subunit proteome (15); Protein biosynthesis > organelle machinery > plastidial ribosome > plastidial ribosome-associated proteins (7)
